Organism: Desulfurococcus amylolyticus DSM 16532. Proteins placed by automatic annotation (unreviewed entries).

Sub-pathway: CoA from (R)-pantothenate
Step 3 of 5: phosphopantothenoylcysteine decarboxylase (EC 4.1.1.36); phosphopantothenate--cysteine ligase (CTP) (EC 6.3.2.5). Genes: coaBC (Desfe_0420, I3XQV6)
  N-[(R)-4-phosphopantothenoyl]-L-cysteine + H(+) = (R)-4'-phosphopantetheine + CO2 [RHEA:16793]
  (R)-4'-phosphopantothenate + L-cysteine + CTP = N-[(R)-4-phosphopantothenoyl]-L-cysteine + CMP + diphosphate + H(+) [RHEA:19397]

Not placed at a step:
Member: 3-methyl-2-oxobutanoate hydroxymethyltransferase (EC 2.1.2.11). Genes: panB (Desfe_0413, I3XQU9)
  (6R)-5,10-methylene-5,6,7,8-tetrahydrofolate + 3-methyl-2-oxobutanoate + H2O = 2-dehydropantoate + (6S)-5,6,7,8-tetrahydrofolate [RHEA:11824]
Member: 2-dehydropantoate 2-reductase (EC 1.1.1.169). Genes: Desfe_0412 (I3XQU8)
  (R)-pantoate + NADP(+) = 2-dehydropantoate + NADPH + H(+) [RHEA:16233]
  (R)-pantoate + NAD(+) = 2-dehydropantoate + NADH + H(+) [RHEA:61292]
Member: 4-phosphopantoate--beta-alanine ligase (EC 6.3.2.36). Genes: Desfe_0418 (I3XQV4)
  (R)-4-phosphopantoate + beta-alanine + ATP = (R)-4'-phosphopantothenate + AMP + diphosphate + H(+) [RHEA:27930]
Member: pantoate kinase (EC 2.7.1.169). Genes: Desfe_0417 (I3XQV3)
  (R)-pantoate + ATP = (R)-4-phosphopantoate + ADP + H(+) [RHEA:28246]

Pathway: coenzyme A biosynthesis (cofactor biosynthesis) in Desulfurococcus amylolyticus DSM 16532.
